A KEGG organism pathway
Organism: Rossellomorea sedimentorum (Prokaryotes > Bacteria > Bacilli > Rossellomorea)
Genes are placed on KEGG's reference pathway by orthology. The organism may not use every step.
Only part of this genome's gene assignments is listed here.

## Reaction sequence 1 (genes listed for only part of it)
1. Acetyl-[acyl-carrier protein] + Malonyl-[acyl-carrier protein] => Acetoacetyl-[acp]. Acetyl-[acyl-carrier protein] + Malonyl-[acyl-carrier protein] <=> Acetoacetyl-[acp] + CO2 + Acyl-carrier protein (R04355, EC 2.3.1.179). Catalysed by 3-oxoacyl-[acyl-carrier-protein] synthase II: fabF (V1502_05830).
2. Acetoacetyl-[acp] <=> (3R)-3-Hydroxybutanoyl-[acyl-carrier protein]. (3R)-3-Hydroxybutanoyl-[acyl-carrier protein] + NADP+ <=> Acetoacetyl-[acp] + NADPH + H+ (R04533, EC 1.1.1.100). Catalysed by 3-oxoacyl-[acyl-carrier protein] reductase: ymfI (V1502_07630), V1502_20110.
3. (3R)-3-Hydroxybutanoyl-[acyl-carrier protein] <=> But-2-enoyl-[acyl-carrier protein]. Reaction R04428.
4. But-2-enoyl-[acyl-carrier protein] <=> Butyryl-[acp]. Butyryl-[acp] + NAD+ <=> But-2-enoyl-[acyl-carrier protein] + NADH + H+ (R04429, EC 1.3.1.9). Catalysed by enoyl-[acyl-carrier protein] reductase I: fabI (V1502_05965). Alternatively: Butyryl-[acp] + NADP+ <=> But-2-enoyl-[acyl-carrier protein] + NADPH + H+ (R04430, EC 1.3.1.10, 1.3.1.104). Catalysed by enoyl-[acyl-carrier protein] reductase I: fabI; enoyl-[acyl-carrier protein] reductase III: fabL (V1502_04390).
5. Butyryl-[acp] + Malonyl-[acyl-carrier protein] => 3-Oxohexanoyl-[acp]. Butyryl-[acp] + Malonyl-[acyl-carrier protein] <=> 3-Oxohexanoyl-[acp] + CO2 + Acyl-carrier protein (R04952, EC 2.3.1.179). Catalysed by 3-oxoacyl-[acyl-carrier-protein] synthase II: fabF.
6. 3-Oxohexanoyl-[acp] <=> (3R)-3-Hydroxyhexanoyl-[acyl-carrier protein]. (3R)-3-Hydroxyhexanoyl-[acyl-carrier protein] + NADP+ <=> 3-Oxohexanoyl-[acp] + NADPH + H+ (R04953, EC 1.1.1.100). Catalysed by 3-oxoacyl-[acyl-carrier protein] reductase: ymfI, V1502_20110.
7. (3R)-3-Hydroxyhexanoyl-[acyl-carrier protein] <=> trans-Hex-2-enoyl-[acp]. Reaction R04954.
8. trans-Hex-2-enoyl-[acp] <=> Hexanoyl-[acp]. Hexanoyl-[acp] + NAD+ <=> trans-Hex-2-enoyl-[acp] + NADH + H+ (R04955, EC 1.3.1.9). Catalysed by enoyl-[acyl-carrier protein] reductase I: fabI. Alternatively: Hexanoyl-[acp] + NADP+ <=> trans-Hex-2-enoyl-[acp] + NADPH + H+ (R04956, EC 1.3.1.10, 1.3.1.104). Catalysed by enoyl-[acyl-carrier protein] reductase I: fabI; enoyl-[acyl-carrier protein] reductase III: fabL.
9. Hexanoyl-[acp] + Malonyl-[acyl-carrier protein] => 3-Oxooctanoyl-[acp]. Hexanoyl-[acp] + Malonyl-[acyl-carrier protein] <=> 3-Oxooctanoyl-[acp] + CO2 + Acyl-carrier protein (R04957, EC 2.3.1.179). Catalysed by 3-oxoacyl-[acyl-carrier-protein] synthase II: fabF.
10. 3-Oxooctanoyl-[acp] <=> (3R)-3-Hydroxyoctanoyl-[acyl-carrier protein]. (3R)-3-Hydroxyoctanoyl-[acyl-carrier protein] + NADP+ <=> 3-Oxooctanoyl-[acp] + NADPH + H+ (R04536, EC 1.1.1.100). Catalysed by 3-oxoacyl-[acyl-carrier protein] reductase: ymfI, V1502_20110.
11. (3R)-3-Hydroxyoctanoyl-[acyl-carrier protein] <=> trans-Oct-2-enoyl-[acp]. Reaction R04537.
12. trans-Oct-2-enoyl-[acp] <=> Octanoyl-[acp]. Octanoyl-[acp] + NAD+ <=> trans-Oct-2-enoyl-[acp] + NADH + H+ (R04958, EC 1.3.1.9). Catalysed by enoyl-[acyl-carrier protein] reductase I: fabI. Alternatively: Octanoyl-[acp] + NADP+ <=> trans-Oct-2-enoyl-[acp] + NADPH + H+ (R04959, EC 1.3.1.10, 1.3.1.104). Catalysed by enoyl-[acyl-carrier protein] reductase I: fabI; enoyl-[acyl-carrier protein] reductase III: fabL.
13. Octanoyl-[acp] + Malonyl-[acyl-carrier protein] => 3-Oxodecanoyl-[acp]. Octanoyl-[acp] + Malonyl-[acyl-carrier protein] <=> 3-Oxodecanoyl-[acp] + CO2 + Acyl-carrier protein (R04960, EC 2.3.1.179). Catalysed by 3-oxoacyl-[acyl-carrier-protein] synthase II: fabF.
14. 3-Oxodecanoyl-[acp] <=> (3R)-3-Hydroxydecanoyl-[acyl-carrier protein]. (3R)-3-Hydroxydecanoyl-[acyl-carrier protein] + NADP+ <=> 3-Oxodecanoyl-[acp] + NADPH (R04534, EC 1.1.1.100). Catalysed by 3-oxoacyl-[acyl-carrier protein] reductase: ymfI, V1502_20110.
15. (3R)-3-Hydroxydecanoyl-[acyl-carrier protein] <=> trans-Dec-2-enoyl-[acp]. Reaction R04535.
16. trans-Dec-2-enoyl-[acp] <=> Decanoyl-[acp]. Decanoyl-[acp] + NAD+ <=> trans-Dec-2-enoyl-[acp] + NADH + H+ (R04961, EC 1.3.1.9). Catalysed by enoyl-[acyl-carrier protein] reductase I: fabI. Alternatively: Decanoyl-[acp] + NADP+ <=> trans-Dec-2-enoyl-[acp] + NADPH + H+ (R04962, EC 1.3.1.10, 1.3.1.104). Catalysed by enoyl-[acyl-carrier protein] reductase I: fabI; enoyl-[acyl-carrier protein] reductase III: fabL.
17. Decanoyl-[acp] + Malonyl-[acyl-carrier protein] => 3-Oxododecanoyl-[acp]. Decanoyl-[acp] + Malonyl-[acyl-carrier protein] <=> 3-Oxododecanoyl-[acp] + CO2 + Acyl-carrier protein (R04963, EC 2.3.1.179). Catalysed by 3-oxoacyl-[acyl-carrier-protein] synthase II: fabF.
18. 3-Oxododecanoyl-[acp] <=> (3R)-3-Hydroxydodecanoyl-[acyl-carrier protein]. (3R)-3-Hydroxydodecanoyl-[acyl-carrier protein] + NADP+ <=> 3-Oxododecanoyl-[acp] + NADPH + H+ (R04964, EC 1.1.1.100). Catalysed by 3-oxoacyl-[acyl-carrier protein] reductase: ymfI, V1502_20110.
19. (3R)-3-Hydroxydodecanoyl-[acyl-carrier protein] <=> trans-Dodec-2-enoyl-[acp]. Reaction R04965.
20. trans-Dodec-2-enoyl-[acp] <=> Dodecanoyl-[acyl-carrier protein]. Dodecanoyl-[acyl-carrier protein] + NAD+ <=> trans-Dodec-2-enoyl-[acp] + NADH + H+ (R04724, EC 1.3.1.9). Catalysed by enoyl-[acyl-carrier protein] reductase I: fabI. Alternatively: Dodecanoyl-[acyl-carrier protein] + NADP+ <=> trans-Dodec-2-enoyl-[acp] + NADPH + H+ (R04725, EC 1.3.1.10, 1.3.1.104). Catalysed by enoyl-[acyl-carrier protein] reductase I: fabI; enoyl-[acyl-carrier protein] reductase III: fabL.
21. Dodecanoyl-[acyl-carrier protein] + Malonyl-[acyl-carrier protein] => 3-Oxotetradecanoyl-[acp]. Dodecanoyl-[acyl-carrier protein] + Malonyl-[acyl-carrier protein] <=> 3-Oxotetradecanoyl-[acp] + CO2 + Acyl-carrier protein (R04726, EC 2.3.1.179). Catalysed by 3-oxoacyl-[acyl-carrier-protein] synthase II: fabF.
22. 3-Oxotetradecanoyl-[acp] <=> (3R)-3-Hydroxytetradecanoyl-[acyl-carrier protein]. (3R)-3-Hydroxytetradecanoyl-[acyl-carrier protein] + NADP+ <=> 3-Oxotetradecanoyl-[acp] + NADPH + H+ (R04566, EC 1.1.1.100). Catalysed by 3-oxoacyl-[acyl-carrier protein] reductase: ymfI, V1502_20110.
23. (3R)-3-Hydroxytetradecanoyl-[acyl-carrier protein] <=> trans-Tetradec-2-enoyl-[acp]. Reaction R04568.
24. trans-Tetradec-2-enoyl-[acp] <=> Tetradecanoyl-[acp]. Tetradecanoyl-[acp] + NAD+ <=> trans-Tetradec-2-enoyl-[acp] + NADH + H+ (R04966, EC 1.3.1.9). Catalysed by enoyl-[acyl-carrier protein] reductase I: fabI. Alternatively: Tetradecanoyl-[acp] + NADP+ <=> trans-Tetradec-2-enoyl-[acp] + NADPH + H+ (R04967, EC 1.3.1.10, 1.3.1.104). Catalysed by enoyl-[acyl-carrier protein] reductase I: fabI; enoyl-[acyl-carrier protein] reductase III: fabL.
25. Tetradecanoyl-[acp] + Malonyl-[acyl-carrier protein] => 3-Oxohexadecanoyl-[acp]. Tetradecanoyl-[acp] + Malonyl-[acyl-carrier protein] <=> 3-Oxohexadecanoyl-[acp] + CO2 + Acyl-carrier protein (R04968, EC 2.3.1.179). Catalysed by 3-oxoacyl-[acyl-carrier-protein] synthase II: fabF.
26. 3-Oxohexadecanoyl-[acp] <=> (3R)-3-Hydroxypalmitoyl-[acyl-carrier protein]. (3R)-3-Hydroxypalmitoyl-[acyl-carrier protein] + NADP+ <=> 3-Oxohexadecanoyl-[acp] + NADPH + H+ (R04543, EC 1.1.1.100). Catalysed by 3-oxoacyl-[acyl-carrier protein] reductase: ymfI, V1502_20110.
27. (3R)-3-Hydroxypalmitoyl-[acyl-carrier protein] <=> trans-Hexadec-2-enoyl-[acp]. Reaction R04544.
28. trans-Hexadec-2-enoyl-[acp] <=> Hexadecanoyl-[acp]. Hexadecanoyl-[acp] + NAD+ <=> trans-Hexadec-2-enoyl-[acp] + NADH + H+ (R04969, EC 1.3.1.9). Catalysed by enoyl-[acyl-carrier protein] reductase I: fabI. Alternatively: Hexadecanoyl-[acp] + NADP+ <=> trans-Hexadec-2-enoyl-[acp] + NADPH + H+ (R04970, EC 1.3.1.10, 1.3.1.104). Catalysed by enoyl-[acyl-carrier protein] reductase I: fabI; enoyl-[acyl-carrier protein] reductase III: fabL.

## Further reactions
- Acetyl-CoA <=> Malonyl-CoA. ATP + Acetyl-CoA + HCO3- <=> ADP + Orthophosphate + Malonyl-CoA (R00742, EC 6.4.1.2). Catalysed by acetyl-CoA carboxylase carboxyl transferase subunit beta: accD (V1502_15945).
- Acyl-[acyl-carrier protein] + Malonyl-[acyl-carrier protein] => 3-Oxoacyl-[acyl-carrier protein]. Acyl-[acyl-carrier protein] + Malonyl-[acyl-carrier protein] <=> 3-Oxoacyl-[acyl-carrier protein] + CO2 + Acyl-carrier protein (R02768, EC 2.3.1.179). Catalysed by 3-oxoacyl-[acyl-carrier-protein] synthase II: fabF.
- 3-Oxoacyl-[acyl-carrier protein] <=> (3R)-3-Hydroxyacyl-[acyl-carrier protein]. (3R)-3-Hydroxyacyl-[acyl-carrier protein] + NADP+ <=> 3-Oxoacyl-[acyl-carrier protein] + NADPH + H+ (R02767, EC 1.1.1.100). Catalysed by 3-oxoacyl-[acyl-carrier protein] reductase: ymfI, V1502_20110.
- trans-2,3-Dehydroacyl-[acyl-carrier protein] <=> Acyl-[acyl-carrier protein]. Acyl-[acyl-carrier protein] + NAD+ <=> trans-2,3-Dehydroacyl-[acyl-carrier protein] + NADH + H+ (R01403, EC 1.3.1.9). Catalysed by enoyl-[acyl-carrier protein] reductase I: fabI.
- trans-2,3-Dehydroacyl-[acyl-carrier protein] <=> Acyl-[acyl-carrier protein]. Acyl-[acyl-carrier protein] + NADP+ <=> trans-2,3-Dehydroacyl-[acyl-carrier protein] + NADPH + H+ (R01404, EC 1.3.1.10, 1.3.1.104). Catalysed by enoyl-[acyl-carrier protein] reductase I: fabI; enoyl-[acyl-carrier protein] reductase III: fabL.
- Hexadecanoyl-[acp] + Malonyl-[acyl-carrier protein] => 3-Oxostearoyl-[acp]. Hexadecanoyl-[acp] + Malonyl-[acyl-carrier protein] <=> 3-Oxostearoyl-[acp] + Acyl-carrier protein + CO2 (R07762, EC 2.3.1.179). Catalysed by 3-oxoacyl-[acyl-carrier-protein] synthase II: fabF.
- 3-Oxostearoyl-[acp] <=> (3R)-3-Hydroxyoctadecanoyl-[acyl-carrier protein]. 3-Oxostearoyl-[acp] + NADPH + H+ <=> (3R)-3-Hydroxyoctadecanoyl-[acyl-carrier protein] + NADP+ (R07763, EC 1.1.1.100). Catalysed by 3-oxoacyl-[acyl-carrier protein] reductase: ymfI, V1502_20110.
- (2E)-Octadecenoyl-[acp] <=> Octadecanoyl-[acyl-carrier protein]. (2E)-Octadecenoyl-[acp] + NADH + H+ <=> Octadecanoyl-[acyl-carrier protein] + NAD+ (R07765, EC 1.3.1.9). Catalysed by enoyl-[acyl-carrier protein] reductase I: fabI.

This pathway is Fatty acid biosynthesis - Rossellomorea sedimentorum.
KEGG pathway rsj00061
Class: Metabolism > Lipid metabolism

## Modules complete in this genome
- Fatty acid biosynthesis, elongation (M00083)
